One subsystem of Model Exported from COBRA Toolbox (emilpaulitz/PCM), a genome-scale metabolic model of Adiantum capillus-veneris: 4 reactions and 7 genes.

1. RuBisCO, EC 4.1.1.39
   O2, oxygen + Ribulose 1,5-bisphosphate + 3 rubisco carboxylation/oxygenation constraint -> 2 H+, proton + 3-Phosphoglycerate + 2-Phosphoglycolate  (chloroplast)
   Genes: ((lcl_JABFUD020000001.1_prot_KAI5084060.1_279 or rbcL_GeneID:807346_ribulose) and At1g67090) or ((lcl_JABFUD020000001.1_prot_KAI5084060.1_279 or rbcL_GeneID:807346_ribulose) and At5g38410) or ((lcl_JABFUD020000001.1_prot_KAI5084060.1_279 or rbcL_GeneID:807346_ribulose) and At5g38420) or ((lcl_JABFUD020000001.1_prot_KAI5084060.1_279 or rbcL_GeneID:807346_ribulose) and At5g38430)
   Rhea 36631, 36632; KEGG R03140; MetaNetX MNXR191183

2. 2-phosphoglycolate phosphohydrolase, EC 3.1.3.18
   H2O, water + 2-Phosphoglycolate -> Orthophosphate + Glycolate  (chloroplast)
   Genes: lcl_JABFUD020000002.1_prot_KAI5083388.1_964
   Rhea 14369, 14370; KEGG R01334; MetaNetX MNXR102543

3. D-glycerate:NAD+ 2-oxidoreductase, EC 1.1.1.26, 1.1.1.29, 1.1.1.81
   NADH + Hydroxypyruvate -> NAD+ + Glycerate  (chloroplast)
   Rhea 17905, 17906; KEGG R01388; MetaNetX MNXR100325
   Note: Imported from aragem model, gpr from Uniprot

4. GCEA kinase, EC 2.7.1.31
   Adenosine 5-triphosphate + Glycerate -> Adenosine 5-diphosphate + H+, proton + 3-Phosphoglycerate  (chloroplast)
   Rhea 23516, 23517; KEGG R01514; MetaNetX MNXR100328

Subsystem: MetaCyc:photorespiration III